ADIPOR2
Organism: Equus caballus

Ligands in cell-cell communication lists:
1. ADIPOQ: listed by ConnectomeDB2025; inferred from the human pair; PMID 12802337